Target: Trappc4
Organism: Rattus norvegicus (translated from human by orthology)
Identifier: A0A0G2JSL2

Regulation collected from pathway and interaction resources:
Binding partners, no direction known: Prss23 [HPRD, SPIKE; PMID 16169070]; Trappc12 [HINT, Lit-BM-17; PMID 21525244, 33961781, 26186194]; Trappc6a [Lit-BM-17, SPIKE; PMID 17110339, 17145710]